# Valine, leucine and isoleucine biosynthesis - Nitrosomonas sp. AL212
KEGG pathway nit00290
Organism: Nitrosomonas sp. AL212 (Prokaryotes > Bacteria > Betaproteobacteria > Nitrosomonas)
Genes are placed on KEGG's reference pathway by orthology. The organism may not use every step.
Class: Metabolism > Amino acid metabolism

Valine/isoleucine biosynthesis, pyruvate => valine / 2-oxobutanoate => isoleucine (module M00019, complete in this genome):
1) Pyruvate => (S)-2-Acetolactate. (S)-2-Acetolactate + CO2 <=> 2 Pyruvate (R00226, EC 2.2.1.6). Catalysed by acetolactate synthase I/II/III large subunit: NAL212_2185; acetolactate synthase I/III small subunit: NAL212_2184.
2) (S)-2-Acetolactate <=> 3-Hydroxy-3-methyl-2-oxobutanoic acid (R05071, EC 1.1.1.86). Catalysed by ketol-acid reductoisomerase: NAL212_2183.
3) 3-Hydroxy-3-methyl-2-oxobutanoic acid <=> (R)-2,3-Dihydroxy-3-methylbutanoate. (R)-2,3-Dihydroxy-3-methylbutanoate + NADP+ <=> 3-Hydroxy-3-methyl-2-oxobutanoic acid + NADPH + H+ (R04440, EC 1.1.1.86). Catalysed by ketol-acid reductoisomerase: NAL212_2183.
  Alternative to steps 2-3: (S)-2-Acetolactate => (R)-2,3-Dihydroxy-3-methylbutanoate. (R)-2,3-Dihydroxy-3-methylbutanoate + NADP+ <=> (S)-2-Acetolactate + NADPH + H+ (R04439, EC 1.1.1.86). Catalysed by ketol-acid reductoisomerase: NAL212_2183.
4) (R)-2,3-Dihydroxy-3-methylbutanoate => 3-Methyl-2-oxobutanoic acid. (R)-2,3-Dihydroxy-3-methylbutanoate <=> 3-Methyl-2-oxobutanoic acid + H2O (R04441, EC 4.2.1.9). Catalysed by dihydroxy-acid dehydratase: NAL212_2332.
5) 3-Methyl-2-oxobutanoic acid => L-Valine. L-Valine + 2-Oxoglutarate <=> 3-Methyl-2-oxobutanoic acid + L-Glutamate (R01214, EC 2.6.1.42). Catalysed by branched-chain amino acid aminotransferase: NAL212_0855.
6) New starting compound: 2-Oxobutanoate => (S)-2-Aceto-2-hydroxybutanoate. Pyruvate + 2-Oxobutanoate <=> (S)-2-Aceto-2-hydroxybutanoate + CO2 (R08648, EC 2.2.1.6). Catalysed by acetolactate synthase I/II/III large subunit: NAL212_2185; acetolactate synthase I/III small subunit: NAL212_2184.
7) (S)-2-Aceto-2-hydroxybutanoate <=> (R)-3-Hydroxy-3-methyl-2-oxopentanoate (R05069, EC 1.1.1.86). Catalysed by ketol-acid reductoisomerase: NAL212_2183.
8) (R)-3-Hydroxy-3-methyl-2-oxopentanoate <=> (R)-2,3-Dihydroxy-3-methylpentanoate. (R)-2,3-Dihydroxy-3-methylpentanoate + NADP+ <=> (R)-3-Hydroxy-3-methyl-2-oxopentanoate + NADPH + H+ (R05068, EC 1.1.1.86). Catalysed by ketol-acid reductoisomerase: NAL212_2183.
9) (R)-2,3-Dihydroxy-3-methylpentanoate => (S)-3-Methyl-2-oxopentanoic acid. (R)-2,3-Dihydroxy-3-methylpentanoate <=> (S)-3-Methyl-2-oxopentanoic acid + H2O (R05070, EC 4.2.1.9). Catalysed by dihydroxy-acid dehydratase: NAL212_2332.
10) (S)-3-Methyl-2-oxopentanoic acid => L-Isoleucine. L-Isoleucine + 2-Oxoglutarate <=> (S)-3-Methyl-2-oxopentanoic acid + L-Glutamate (R02199, EC 2.6.1.42). Catalysed by branched-chain amino acid aminotransferase: NAL212_0855.

Leucine biosynthesis, 2-oxoisovalerate => 2-oxoisocaproate (module M00432, complete in this genome):
1) 3-Methyl-2-oxobutanoic acid + Acetyl-CoA => alpha-Isopropylmalate. alpha-Isopropylmalate + CoA <=> Acetyl-CoA + 3-Methyl-2-oxobutanoic acid + H2O (R01213, EC 2.3.3.13). Catalysed by 2-isopropylmalate synthase: NAL212_2180.
2) alpha-Isopropylmalate <=> (2R,3S)-3-Isopropylmalate. alpha-Isopropylmalate <=> 2-Isopropylmaleate + H2O (R03968, EC 4.2.1.33). Catalysed by 3-isopropylmalate/(R)-2-methylmalate dehydratase large subunit: NAL212_0971; 3-isopropylmalate/(R)-2-methylmalate dehydratase small subunit: NAL212_0972. Then: (2R,3S)-3-Isopropylmalate <=> 2-Isopropylmaleate + H2O (R04001, EC 4.2.1.33). Catalysed by 3-isopropylmalate/(R)-2-methylmalate dehydratase large subunit: NAL212_0971; 3-isopropylmalate/(R)-2-methylmalate dehydratase small subunit: NAL212_0972.
3) (2R,3S)-3-Isopropylmalate => 4-Methyl-2-oxopentanoate. (2R,3S)-3-Isopropylmalate + NAD+ <=> (2S)-2-Isopropyl-3-oxosuccinate + NADH + H+ (R04426, EC 1.1.1.85). Catalysed by 3-isopropylmalate dehydrogenase: NAL212_0973. Then: 4-Methyl-2-oxopentanoate + CO2 <=> (2S)-2-Isopropyl-3-oxosuccinate (R01652). Non-enzymatic.

Isoleucine biosynthesis, pyruvate => 2-oxobutanoate (module M00535, partly present):
1) Pyruvate => (R)-2-Methylmalate. Reaction R07399. No gene is listed for this step.
2) (R)-2-Methylmalate => 2-Methylmaleate. (R)-2-Methylmalate <=> 2-Methylmaleate + H2O (R03896, EC 4.2.1.35). Catalysed by 3-isopropylmalate/(R)-2-methylmalate dehydratase large subunit: NAL212_0971; 3-isopropylmalate/(R)-2-methylmalate dehydratase small subunit: NAL212_0972.
3) 2-Methylmaleate => D-erythro-3-Methylmalate. 2-Methylmaleate + H2O <=> D-erythro-3-Methylmalate (R03898, EC 4.2.1.35). Catalysed by 3-isopropylmalate/(R)-2-methylmalate dehydratase large subunit: NAL212_0971; 3-isopropylmalate/(R)-2-methylmalate dehydratase small subunit: NAL212_0972.
4) D-erythro-3-Methylmalate => 2-Oxobutanoate. 2-Oxobutanoate + CO2 + NADH + H+ <=> D-erythro-3-Methylmalate + NAD+ (R00994, EC 1.1.1.85). Catalysed by 3-isopropylmalate dehydrogenase: NAL212_0973.

Further reactions:
  L-Threonine => 2-Oxobutanoate. L-Threonine <=> 2-Oxobutanoate + Ammonia (R00996, EC 4.3.1.19). Catalysed by threonine dehydratase: NAL212_0412.
  3-Methyl-2-oxobutanoic acid <=> L-Valine. L-Valine + Pyruvate <=> 3-Methyl-2-oxobutanoic acid + L-Alanine (R01215, EC 2.6.1.66). Catalysed by alanine-synthesizing transaminase: NAL212_1611.
  L-Leucine <=> 4-Methyl-2-oxopentanoate. L-Leucine + 2-Oxoglutarate <=> 4-Methyl-2-oxopentanoate + L-Glutamate (R01090, EC 2.6.1.42). Catalysed by branched-chain amino acid aminotransferase: NAL212_0855.

Modules complete in this genome:
  Valine/isoleucine biosynthesis, pyruvate => valine / 2-oxobutanoate => isoleucine (M00019)
  Isoleucine biosynthesis, threonine => 2-oxobutanoate => isoleucine (M00570)
  Leucine biosynthesis, 2-oxoisovalerate => 2-oxoisocaproate (M00432)
